CDP-diacylglycerol biosynthesis in Shimwellia blattae DSM 4481 = NBRC 105725

Class: Phospholipid metabolism. Proteins placed by automatic annotation (unreviewed entries).

Sub-pathway: CDP-diacylglycerol from sn-glycerol 3-phosphate
Step 1 of 3: glycerol-3-phosphate 1-O-acyltransferase (EC 2.3.1.15). Genes: plsB (EBL_c36720, I2BDW9)
  sn-glycerol 3-phosphate + an acyl-CoA = a 1-acyl-sn-glycero-3-phosphate + CoA [RHEA:15325]
Step 2 of 3: 1-acylglycerol-3-phosphate O-acyltransferase (EC 2.3.1.51). Genes: plsC (EBL_c05620, I2B583)
  a 1-acyl-sn-glycero-3-phosphate + an acyl-CoA = a 1,2-diacyl-sn-glycero-3-phosphate + CoA [RHEA:19709]
Step 3 of 3: phosphatidate cytidylyltransferase (EC 2.7.7.41). Genes: cdsA (EBL_c31900, I2BCJ9)
  a 1,2-diacyl-sn-glycero-3-phosphate + CTP + H(+) = a CDP-1,2-diacyl-sn-glycerol + diphosphate [RHEA:16229]
